COL5A3: predicted functional interactions
Reactome functional interaction network. Organism: Homo sapiens.

- COL5A3 has a predicted functional interaction (classifier score) with COL6A6 (0.89), COL9A2 (0.89), COL9A3 (0.89).